Organism: Chondrus crispus
Source: MapMan bin assignment (Mercator4 X4, Ensembl Plants 39)

Genes assigned to this bin (1):
- CHC_T00001369001 (hypothetical protein)

MapMan bin: RNA processing > RNA modification > pseudouridylation > RluA-type  RNA pseudouridine synthase
Identifier: 16.7.2.6
Parent bin: RNA processing > RNA modification > pseudouridylation
